Organism: Flavobacterium microcysteis. Proteins placed by automatic annotation (unreviewed entries).

Member: lipid IVA 3-deoxy-D-manno-octulosonic acid transferase (EC 2.4.99.12). Genes: FJA49_15410 (A0A501PYC5)
  lipid IVA (E. coli) + CMP-3-deoxy-beta-D-manno-octulosonate = alpha-Kdo-(2->6)-lipid IVA (E. coli) + CMP + H(+) [RHEA:28066]

Pathway: LPS core biosynthesis (bacterial outer membrane biogenesis) in Flavobacterium microcysteis.
